# Peptidoglycan biosynthesis - Dyella thiooxydans
KEGG pathway dtx00550
Organism: Dyella thiooxydans (Prokaryotes > Bacteria > other Gammaproteobacteria > Dyella)
Genes are placed on KEGG's reference pathway by orthology. The organism may not use every step.
Class: Metabolism > Glycan biosynthesis and metabolism

[Reactions]
* UDP-N-acetyl-alpha-D-glucosamine => UDP-N-acetyl-3-(1-carboxyvinyl)-D-glucosamine. Phosphoenolpyruvate + UDP-N-acetyl-alpha-D-glucosamine <=> UDP-N-acetyl-3-(1-carboxyvinyl)-D-glucosamine + Orthophosphate (R00660, EC 2.5.1.7). Catalysed by UDP-N-acetylglucosamine 1-carboxyvinyltransferase: ATSB10_38580.
* UDP-N-acetyl-3-(1-carboxyvinyl)-D-glucosamine => UDP-N-acetylmuramate. UDP-N-acetylmuramate + NAD+ <=> UDP-N-acetyl-3-(1-carboxyvinyl)-D-glucosamine + NADH + H+ (R03191, EC 1.3.1.98). Catalysed by UDP-N-acetylmuramate dehydrogenase: ATSB10_06880.
* UDP-N-acetylmuramate => UDP-N-acetylmuramoyl-L-alanine. ATP + UDP-N-acetylmuramate + L-Alanine <=> ADP + Orthophosphate + UDP-N-acetylmuramoyl-L-alanine (R03193, EC 6.3.2.8). Catalysed by UDP-N-acetylmuramate--alanine ligase: ATSB10_22930.
* UDP-N-acetylmuramoyl-L-alanyl-gamma-D-glutamyl-L-lysine + D-Alanyl-D-alanine => UDPMurNAc(oyl-L-Ala-D-gamma-Glu-L-Lys-D-Ala-D-Ala). ATP + UDP-N-acetylmuramoyl-L-alanyl-gamma-D-glutamyl-L-lysine + D-Alanyl-D-alanine <=> ADP + Orthophosphate + UDPMurNAc(oyl-L-Ala-D-gamma-Glu-L-Lys-D-Ala-D-Ala) (R04573, EC 6.3.2.10). Catalysed by UDP-N-acetylmuramoyl-tripeptide--D-alanyl-D-alanine ligase: ATSB10_22970.
* UDPMurNAc(oyl-L-Ala-D-gamma-Glu-L-Lys-D-Ala-D-Ala) + di-trans,poly-cis-Undecaprenyl phosphate => MurAc(oyl-L-Ala-D-gamma-Glu-L-Lys-D-Ala-D-Ala)-diphospho-undecaprenol. UDPMurNAc(oyl-L-Ala-D-gamma-Glu-L-Lys-D-Ala-D-Ala) + di-trans,poly-cis-Undecaprenyl phosphate <=> UMP + MurAc(oyl-L-Ala-D-gamma-Glu-L-Lys-D-Ala-D-Ala)-diphospho-undecaprenol (R05629, EC 2.7.8.13). Catalysed by phospho-N-acetylmuramoyl-pentapeptide-transferase: ATSB10_22960.
* MurAc(oyl-L-Ala-D-gamma-Glu-L-Lys-D-Ala-D-Ala)-diphospho-undecaprenol => Undecaprenyl-diphospho-N-acetylmuramoyl-(N-acetylglucosamine)-L-alanyl-gamma-D-glutamyl-L-lysyl-D-alanyl-D-alanine. MurAc(oyl-L-Ala-D-gamma-Glu-L-Lys-D-Ala-D-Ala)-diphospho-undecaprenol + UDP-N-acetyl-alpha-D-glucosamine <=> Undecaprenyl-diphospho-N-acetylmuramoyl-(N-acetylglucosamine)-L-alanyl-gamma-D-glutamyl-L-lysyl-D-alanyl-D-alanine + UDP (R05662, EC 2.4.1.227). Catalysed by UDP-N-acetylglucosamine--N-acetylmuramyl-(pentapeptide) pyrophosphoryl-undecaprenol N-acetylglucosamine transferase: ATSB10_22940.
* UDP-N-acetylmuramoyl-L-alanyl-D-glutamate => UDP-N-acetylmuramoyl-L-alanyl-gamma-D-glutamyl-meso-2,6-diaminopimelate. ATP + UDP-N-acetylmuramoyl-L-alanyl-D-glutamate + meso-2,6-Diaminoheptanedioate <=> ADP + Orthophosphate + UDP-N-acetylmuramoyl-L-alanyl-gamma-D-glutamyl-meso-2,6-diaminopimelate (R02788, EC 6.3.2.13). Catalysed by UDP-N-acetylmuramoyl-L-alanyl-D-glutamate--2,6-diaminopimelate ligase: ATSB10_22980.
* UDP-N-acetylmuramoyl-L-alanyl-gamma-D-glutamyl-meso-2,6-diaminopimelate + D-Alanyl-D-alanine => UDP-N-acetylmuramoyl-L-alanyl-D-glutamyl-6-carboxy-L-lysyl-D-alanyl-D-alanine. ATP + UDP-N-acetylmuramoyl-L-alanyl-gamma-D-glutamyl-meso-2,6-diaminopimelate + D-Alanyl-D-alanine <=> ADP + Orthophosphate + UDP-N-acetylmuramoyl-L-alanyl-D-glutamyl-6-carboxy-L-lysyl-D-alanyl-D-alanine (R04617, EC 6.3.2.10). Catalysed by UDP-N-acetylmuramoyl-tripeptide--D-alanyl-D-alanine ligase: ATSB10_22970.
* UDP-N-acetylmuramoyl-L-alanyl-D-glutamyl-6-carboxy-L-lysyl-D-alanyl-D-alanine + di-trans,poly-cis-Undecaprenyl phosphate => Undecaprenyl-diphospho-N-acetylmuramoyl-L-alanyl-D-glutamyl-meso-2,6-diaminopimeloyl-D-alanyl-D-alanine. UDP-N-acetylmuramoyl-L-alanyl-D-glutamyl-6-carboxy-L-lysyl-D-alanyl-D-alanine + di-trans,poly-cis-Undecaprenyl phosphate <=> UMP + Undecaprenyl-diphospho-N-acetylmuramoyl-L-alanyl-D-glutamyl-meso-2,6-diaminopimeloyl-D-alanyl-D-alanine (R05630, EC 2.7.8.13). Catalysed by phospho-N-acetylmuramoyl-pentapeptide-transferase: ATSB10_22960.
* Undecaprenyl-diphospho-N-acetylmuramoyl-L-alanyl-D-glutamyl-meso-2,6-diaminopimeloyl-D-alanyl-D-alanine => Undecaprenyl-diphospho-N-acetylmuramoyl-(N-acetylglucosamine)-L-alanyl-D-glutamyl-meso-2,6-diaminopimeloyl-D-alanyl-D-alanine. Undecaprenyl-diphospho-N-acetylmuramoyl-L-alanyl-D-glutamyl-meso-2,6-diaminopimeloyl-D-alanyl-D-alanine + UDP-N-acetyl-alpha-D-glucosamine <=> Undecaprenyl-diphospho-N-acetylmuramoyl-(N-acetylglucosamine)-L-alanyl-D-glutamyl-meso-2,6-diaminopimeloyl-D-alanyl-D-alanine + UDP (R05032, EC 2.4.1.227). Catalysed by UDP-N-acetylglucosamine--N-acetylmuramyl-(pentapeptide) pyrophosphoryl-undecaprenol N-acetylglucosamine transferase: ATSB10_22940.
* UDP-N-acetylmuramoyl-L-alanine => UDP-N-acetyl-alpha-D-muramoyl-L-alanyl-L-glutamate. ATP + UDP-N-acetylmuramoyl-L-alanine + L-Glutamate <=> ADP + Orthophosphate + UDP-N-acetyl-alpha-D-muramoyl-L-alanyl-L-glutamate (R12272, EC 6.3.2.53). Catalysed by UDP-N-acetylmuramoyl-L-alanine---L-glutamate ligase: ATSB10_38180.
* UDP-N-acetyl-alpha-D-muramoyl-L-alanyl-L-glutamate => UDP-N-acetylmuramoyl-L-alanyl-D-glutamate. ATP + UDP-N-acetyl-alpha-D-muramoyl-L-alanyl-L-glutamate + H2O <=> AMP + Diphosphate + UDP-N-acetylmuramoyl-L-alanyl-D-glutamate (R12271, EC 5.1.1.23). Catalysed by UDP-N-acetyl-alpha-D-muramoyl-L-alanyl-L-glutamate epimerase: ATSB10_38170.
* UDP-N-acetyl-3-(1-carboxyvinyl)-D-glucosamine => UDP-N-acetylmuramate. UDP-N-acetylmuramate + NADP+ <=> UDP-N-acetyl-3-(1-carboxyvinyl)-D-glucosamine + NADPH + H+ (R03192, EC 1.3.1.98). Catalysed by UDP-N-acetylmuramate dehydrogenase: ATSB10_06880.
* D-Alanine <=> D-Alanyl-D-alanine. ATP + 2 D-Alanine <=> ADP + Orthophosphate + D-Alanyl-D-alanine (R01150, EC 6.3.2.4). Catalysed by D-alanine-D-alanine ligase: ATSB10_22920.
* trans,trans-Farnesyl diphosphate => di-trans,poly-cis-Undecaprenyl diphosphate. trans,trans-Farnesyl diphosphate + 8 Isopentenyl diphosphate <=> di-trans,poly-cis-Undecaprenyl diphosphate + 8 Diphosphate (R06447, EC 2.5.1.31). Catalysed by undecaprenyl diphosphate synthase: ATSB10_18710.
* di-trans,poly-cis-Undecaprenyl diphosphate => di-trans,poly-cis-Undecaprenyl phosphate. di-trans,poly-cis-Undecaprenyl diphosphate + H2O <=> di-trans,poly-cis-Undecaprenyl phosphate + Orthophosphate (R05627, EC 3.6.1.27). Catalysed by undecaprenyl-diphosphatase: ATSB10_29940; undecaprenyl-diphosphatase: ATSB10_03430.

[Other genes on the map]
* ATSB10_36470: peptidoglycan transglycosylase [K03814; EC 2.4.99.28]
* ATSB10_23970: penicillin-binding protein 1A [K05366; EC 2.4.99.28, 3.4.16.4]
* ATSB10_38350: penicillin-binding protein 1B [K05365; EC 2.4.99.28, 3.4.16.4]
* ATSB10_14110: penicillin-binding protein 1C [K05367; EC 2.4.99.28]
* ATSB10_22950: cell division protein FtsW [K03588; EC 2.4.99.28]
* ATSB10_34370: rod shape-determining protein RodA [K05837; EC 2.4.99.28]
* ATSB10_34360: penicillin-binding protein 2 [K05515; EC 3.4.16.4]
* ATSB10_22990: cell division protein [K03587; EC 3.4.16.4]
* ATSB10_23150: serine-type D-Ala-D-Ala carboxypeptidase [K07258; EC 3.4.16.4]
* ATSB10_34400: D-alanyl-D-alanine carboxypeptidase [K07258; EC 3.4.16.4]
* ATSB10_13060: serine-type D-Ala-D-Ala carboxypeptidase [K07259; EC 3.4.16.4, 3.4.21.-]
